Organism: Homo sapiens

Predicted complexes listed under this subunit:
[this subunit], CHD7 [hu.MAP]
[this subunit], OS9 [hu.MAP2]
[this subunit], CHD9, CHD6, CHD7 [hu.MAP]
[this subunit], OGN, PDIA6, ADAMTS17 [hu.MAP3]
[this subunit], TAB1, MAPK6, MAPKAPK5, MTG2 [Compleat, NetworkBlast]
MANBA, CRLF1, GBA1, GUSB, [this subunit], ARSB, PAM, PCSK6, CHRNA5, PRCP, ECE1, MAN2A2, SGSH, NAAA, MGAT5, ST3GAL4, LAMB3, NOMO1, SGCB, MAN2A1, POFUT4, POGLUT2, ARSK, OAF, PCSK9, PCSK5, EXT2, AGPAT1, FUCA2, EDEM3, TOR3A, JAG2, MAN2B2 [hu.MAP3]

Subunit: HSP90B1